Glycolysis/gluconeogenesis in Actinomyces gerencseriae DSM 6844
Subsystem of AGORA2 Actinomyces gerencseriae DSM 6844, a genome-scale metabolic model of Actinomyces gerencseriae DSM 6844, version 2.01. It holds 29 reactions and 30 genes.

1. 6-phospho-beta-glucosidase (6PHBG), EC 3.2.1.86
   H2O + Salicin 6-phosphate -> 2-(Hydroxymethyl)phenol + D-Glucose 6-phosphate  (cytosol)
   Genes: G448_RS0104665

2. alpha-D-Glucose 6-phosphate ketol-isomerase (G6PI), EC 5.3.1.9
   D-Glucose 6-phosphate <-> beta-D-glucose 6-phosphate  (cytosol)
   Genes: G448_RS0104570

3. beta-D-Glucose 6-phosphate ketol-isomerase (G6PI3), EC 5.3.1.9
   beta-D-glucose 6-phosphate <-> D-Fructose 6-phosphate  (cytosol)
   Genes: G448_RS0104570

4. Phosphofructokinase (PFK), EC 2.7.1.11
   ATP + D-Fructose 6-phosphate -> ADP + D-Fructose 1,6-bisphosphate + H+  (cytosol)
   Genes: G448_RS0104375

5. Fructose-Bisphosphate Aldolase (FBA), EC 4.1.2.13
   D-Fructose 1,6-bisphosphate <-> Dihydroxyacetone phosphate + Glyceraldehyde 3-phosphate  (cytosol)
   Genes: (G448_RS0113490 or G448_RS0106815) or (G448_RS0109180 or G448_RS0108235)

6. Triose-Phosphate Isomerase (TPI), EC 5.3.1.1
   Dihydroxyacetone phosphate <-> Glyceraldehyde 3-phosphate  (cytosol)
   Genes: G448_RS0101960 or G448_RS0104625

7. Glyceraldehyde-3-Phosphate Dehydrogenase (GAPD), EC 1.2.1.12, 1.2.1.59
   Glyceraldehyde 3-phosphate + NAD+ + phosphate <-> 3-Phospho-D-glyceroyl phosphate + H+ + NADH  (cytosol)
   Genes: G448_RS0103525 or G448_RS0104635

8. Acylphosphatase (ACYP), EC 3.6.1.7
   3-Phospho-D-glyceroyl phosphate + H2O -> 3-Phospho-D-glycerate + H+ + phosphate  (cytosol)
   Genes: G448_RS0100080

9. Phosphoglycerate Kinase (PGK), EC 2.7.2.3
   3-Phospho-D-glycerate + ATP <-> 3-Phospho-D-glyceroyl phosphate + ADP  (cytosol)
   Genes: G448_RS0104630

10. Phosphoglycerate Mutase (PGM), EC 5.4.2.1, 5.4.2.11, 5.4.2.12
   D-Glycerate 2-phosphate <-> 3-Phospho-D-glycerate  (cytosol)
   Genes: G448_RS0113710

11. Glucose-6-Phosphate Isomerase (PGI), EC 5.3.1.9
   D-Glucose 6-phosphate <-> D-Fructose 6-phosphate  (cytosol)
   Genes: G448_RS0104570

12. Phosphoglucomutase (PGMT), EC 5.4.2.2, 5.4.2.5, 5.4.2.8
   D-Glucose 1-phosphate <-> D-Glucose 6-phosphate  (cytosol)
   Genes: G448_RS0113020 or G448_RS0103900

13. Salicin 6 phosphate glucohydrolase (6PHBG2), EC 3.2.1.86
   H2O + Salicin 6-phosphate -> 2-(Hydroxymethyl)phenol + beta-D-glucose 6-phosphate  (cytosol)
   Genes: G448_RS0104665

14. Arbutin 6-phosphate glucohydrolase (AB6PGH), EC 3.2.1.86
   Arbutin 6-phosphate + H2O -> D-Glucose 6-phosphate + Hydroquinone  (cytosol)
   Genes: G448_RS0104665

15. Arbutin 6-phosphate glucohydrolase (AB6PGH2), EC 3.2.1.86
   Arbutin 6-phosphate + H2O -> beta-D-glucose 6-phosphate + Hydroquinone  (cytosol)
   Genes: G448_RS0104665

16. Acetyl Coenzyme A Synthetase (ACS), EC 6.2.1.1
   Acetate + ATP + CoA -> Acetyl-CoA + AMP + Diphosphate  (cytosol)

17. alcohol dehydrogenase (ethanol) (ALCD2x), EC 1.1.1.1, 1.1.1.71
   Ethanol + NAD+ <-> Acetaldehyde + H+ + NADH  (cytosol)
   Genes: G448_RS0101950 or G448_RS0108710

18. 6-phospho-beta-glucosidase (BGLA1), EC 3.2.1.86
   6-Phospho-beta-D-glucosyl-(1,4)-D-glucose + H2O -> D-Glucose 6-phosphate + D-glucose  (cytosol)
   Genes: G448_RS0104665

19. Hexokinase (D-Glucose:ATP) (HEX1), EC 2.7.1.1, 2.7.1.2
   ATP + D-glucose -> ADP + D-Glucose 6-phosphate + H+  (cytosol)
   Genes: G448_RS0112670

20. Enolase (ENO), EC 4.2.1.11
   D-Glycerate 2-phosphate <-> H2O + Phosphoenolpyruvate  (cytosol)
   Genes: G448_RS0102940

21. Pyruvate Kinase (PYK), EC 2.7.1.40
   ADP + H+ + Phosphoenolpyruvate -> ATP + Pyruvate  (cytosol)
   Genes: G448_RS0104790

22. L-Lactate Dehydrogenase (LDH_L), EC 1.1.1.27
   L-lactate + NAD+ <-> H+ + NADH + Pyruvate  (cytosol)
   Genes: G448_RS0103640 or G448_RS0107230

23. Pyruvate,phosphate dikinase. (PPDK), EC 2.7.9.1
   ATP + phosphate + Pyruvate -> AMP + H+ + Phosphoenolpyruvate + Diphosphate  (cytosol)
   Genes: G448_RS0107485

24. fructose-1-phosphate kinase (FRUK), EC 2.7.1.56
   ATP + D-Fructose 1-phosphate -> ADP + D-Fructose 1,6-bisphosphate + H+  (cytosol)
   Genes: G448_RS0113270 and unknown gene

25. glucose-1-phosphate adenylyltransferase (GLGC), EC 2.7.7.27
   ATP + D-Glucose 1-phosphate + H+ -> ADP alpha-D-glucoside(2-) + Diphosphate  (cytosol)
   Genes: unknown gene and G448_RS0104150

26. ATPD-glucose 6-phosphotransferase (HEXb), EC 2.7.1.1
   ATP + beta D-glucose -> ADP + beta-D-glucose 6-phosphate + H+  (cytosol)
   Genes: G448_RS0112670

27. pyruvate dehydrogenase (dihydrolipoamide dehydrogenase) (PDHc), EC 1.8.1.4
   dihydrolipoamide + NAD+ -> H+ + lipoamide + NADH  (cytosol)
   Genes: G448_RS0105695 or G448_RS0104995

28. Phosphoenolpyruvate Carboxykinase (GTP) (PEPCK), EC 4.1.1.32
   GTP + Oxaloacetate -> CO2 + GDP + Phosphoenolpyruvate  (cytosol)
   Genes: G448_RS0113440 or G448_RS0103490

29. Phosphofructokinase (PFK_2), EC 2.7.1.11
   ATP + D-Tagatose 6-phosphate -> ADP + H+ + D-Tagatose 1,6-biphosphate  (cytosol)
   Genes: (unknown gene and G448_RS0113270) or G448_RS0104375

Genes: G448_RS0104665, G448_RS0100080, G448_RS0101950, G448_RS0108710, G448_RS0102940, G448_RS0113490, G448_RS0106815, G448_RS0109180, G448_RS0108235, G448_RS0113270, G448_RS0104570, G448_RS0103525, G448_RS0104635, G448_RS0104150, G448_RS0112670, G448_RS0103640, G448_RS0107230, G448_RS0105695, G448_RS0104995, G448_RS0113440, G448_RS0103490, G448_RS0104375, G448_RS0104630, G448_RS0113710, G448_RS0113020, G448_RS0103900, G448_RS0107485, G448_RS0104790, G448_RS0101960, G448_RS0104625